Minicystis-rosea (paromita98/RECONSTRUCTION-OF-GENOME-SCALE-METABOLIC-MODEL): glutathione degradation (DUG pathway-yeast)
Organism: Minicystis rosea
13 reactions and 5 genes.

1. glutathione gamma-glutamylaminopeptidase, EC 3.4.19.13
   H2O + GSH -> L-Glutamate + Cys-Gly  (cytosol)
   Genes: NZ_CP016211_1_10202121_10200640 or NZ_CP016211_1_12851418_12849808 or NZ_CP016211_1_9899325_9900653
   KEGG R00494; MetaNetX MNXR100136

2. L-alanyl-gamma-L-glutamate peptidase, EC 3.4.13.18
   H2O + L-alanine-L-glutamate <-> L-Glutamate + L-Alanine  (cytosol)
   Genes: NZ_CP016211_1_14017944_14019431
   MetaNetX MNXR101011

3. L-cysteinylglycine dipeptidase, EC 3.4.11.1, 3.4.1.1
   H2O + Cys-Gly -> Glycine + L-Cysteine  (cytosol)
   Genes: NZ_CP016211_1_14018046_14019419
   KEGG R00899; MetaNetX MNXR95828

4. Nalpha-(beta-alanyl)-L-histidine hydrolase, EC 3.4.13.18
   H2O + Carnosine <-> beta-Alanine + L-Histidine  (cytosol)
   Genes: NZ_CP016211_1_14017944_14019431
   KEGG R01166; MetaNetX MNXR106849

5. alpha-Aminobutyryl histidine hydrolase, EC 3.4.13.18
   H2O + Homocarnosine <-> L-Histidine + GABA  (cytosol)
   Genes: NZ_CP016211_1_14017944_14019431
   KEGG R01992; MetaNetX MNXR95133

6. aminopeptidase, EC 3.4.13.18
   H2O + ala-L-asp-L -> L-Alanine + L-Aspartate  (cytosol)
   Genes: NZ_CP016211_1_14017944_14019431
   MetaNetX MNXR123344

7. aminopeptidase, EC 3.4.13.18
   H2O + Gly-Met -> L-Methionine + Glycine  (cytosol)
   Genes: NZ_CP016211_1_14017944_14019431
   MetaNetX MNXR123343

8. aminopeptidase, EC 3.4.13.18
   H2O + gly-asp-L -> L-Aspartate + Glycine  (cytosol)
   Genes: NZ_CP016211_1_14017944_14019431
   MetaNetX MNXR123354

9. aminopeptidase, EC 3.4.13.18
   H2O + Ala-Gln -> L-Glutamine + L-Alanine  (cytosol)
   Genes: NZ_CP016211_1_14017944_14019431
   MetaNetX MNXR123345

10. aminopeptidase, EC 3.4.13.18
   H2O + L-alanylglycine -> L-Alanine + Glycine  (cytosol)
   Genes: NZ_CP016211_1_14017944_14019431
   MetaNetX MNXR123346

11. aminopeptidase, EC 3.4.13.18
   H2O + Ala-His -> L-Alanine + L-Histidine  (cytosol)
   Genes: NZ_CP016211_1_14017944_14019431
   MetaNetX MNXR123347

12. aminopeptidase, EC 3.4.13.18
   H2O + Ala-Leu -> L-Alanine + L-Leucine  (cytosol)
   Genes: NZ_CP016211_1_14017944_14019431
   MetaNetX MNXR123348

13. aminopeptidase, EC 3.4.13.18
   H2O + Gly-Gln -> L-Glutamine + Glycine  (cytosol)
   Genes: NZ_CP016211_1_14017944_14019431
   MetaNetX MNXR123351

Genes: NZ_CP016211_1_10202121_10200640, NZ_CP016211_1_12851418_12849808, NZ_CP016211_1_9899325_9900653, NZ_CP016211_1_14018046_14019419, NZ_CP016211_1_14017944_14019431